# Folate biosynthesis - Formosa sediminum
KEGG pathway fop00790
Organism: Formosa sediminum (Prokaryotes > Bacteria > Bacteroidota > Formosa)
The steps and any description are KEGG's general ones. This genome's genes are matched to them by orthology.
Class: Metabolism > Metabolism of cofactors and vitamins

Tetrahydrofolate biosynthesis, GTP => THF (module M00126, partly present):
1) GTP => Formamidopyrimidine nucleoside triphosphate. GTP + H2O <=> Formamidopyrimidine nucleoside triphosphate (R00428, EC 3.5.4.16). Catalysed by GTP cyclohydrolase IA: folE (FNB79_01240), folE (FNB79_10875), folE (FNB79_14220).
2) Formamidopyrimidine nucleoside triphosphate => 2,5-Diaminopyrimidine nucleoside triphosphate. Formamidopyrimidine nucleoside triphosphate + H2O <=> 2,5-Diaminopyrimidine nucleoside triphosphate + Formate (R05046, EC 3.5.4.16). Catalysed by GTP cyclohydrolase IA: folE.
3) 2,5-Diaminopyrimidine nucleoside triphosphate <=> 2,5-Diamino-6-(5'-triphosphoryl-3',4'-trihydroxy-2'-oxopentyl)-amino-4-oxopyrimidine (R05048, EC 3.5.4.16). Catalysed by GTP cyclohydrolase IA: folE.
4) 2,5-Diamino-6-(5'-triphosphoryl-3',4'-trihydroxy-2'-oxopentyl)-amino-4-oxopyrimidine => 7,8-Dihydroneopterin 3'-triphosphate. 7,8-Dihydroneopterin 3'-triphosphate + H2O <=> 2,5-Diamino-6-(5'-triphosphoryl-3',4'-trihydroxy-2'-oxopentyl)-amino-4-oxopyrimidine (R04639, EC 3.5.4.16). Catalysed by GTP cyclohydrolase IA: folE.
5) 7,8-Dihydroneopterin 3'-triphosphate => Dihydroneopterin phosphate. Reaction R04638. No gene is listed for this step.
6) Dihydroneopterin phosphate => 7,8-Dihydroneopterin. Reaction R04621. No gene is listed for this step.
* Alternative to steps 5-6: 7,8-Dihydroneopterin 3'-triphosphate => 7,8-Dihydroneopterin. 7,8-Dihydroneopterin 3'-triphosphate + 3 H2O <=> 7,8-Dihydroneopterin + 3 Orthophosphate (R04620, EC 3.1.3.1). Catalysed by alkaline phosphatase: FNB79_10925; alkaline phosphatase D: FNB79_00920.
7) 7,8-Dihydroneopterin => 6-(Hydroxymethyl)-7,8-dihydropterin. 7,8-Dihydroneopterin <=> Glycolaldehyde + 6-(Hydroxymethyl)-7,8-dihydropterin (R03504, EC 4.1.2.25). Catalysed by 7,8-dihydroneopterin aldolase/epimerase/oxygenase: folB (FNB79_04100).
8) 6-(Hydroxymethyl)-7,8-dihydropterin => 6-Hydroxymethyl-7,8-dihydropterin diphosphate. Reaction R03503. No gene is listed for this step.
9) From the product of step 7: 6-(Hydroxymethyl)-7,8-dihydropterin => Dihydropteroate. 6-(Hydroxymethyl)-7,8-dihydropterin + 4-Aminobenzoate <=> Dihydropteroate + H2O (R03066, EC 2.5.1.15). Catalysed by dihydropteroate synthase: folP (FNB79_01135).
10) From the product of step 8: 6-Hydroxymethyl-7,8-dihydropterin diphosphate => Dihydropteroate. 6-Hydroxymethyl-7,8-dihydropterin diphosphate + 4-Aminobenzoate <=> Diphosphate + Dihydropteroate (R03067, EC 2.5.1.15). Catalysed by dihydropteroate synthase: folP.
11) Dihydropteroate => Dihydrofolate. ATP + Dihydropteroate + L-Glutamate <=> ADP + Orthophosphate + Dihydrofolate (R02237, EC 6.3.2.12, 6.3.2.17). Catalysed by dihydrofolate synthase / folylpolyglutamate synthase: FNB79_01435.
12) Dihydrofolate <=> Tetrahydrofolate. Tetrahydrofolate + NAD+ <=> Dihydrofolate + NADH + H+ (R00936, EC 1.5.1.3). Catalysed by dihydrofolate reductase: FNB79_02475. Alternatively: Tetrahydrofolate + NADP+ <=> Dihydrofolate + NADPH + H+ (R00939, EC 1.5.1.3). Catalysed by dihydrofolate reductase: FNB79_02475.

PreQ1 biosynthesis, GTP => 7-Aminomethyl-7-deazaguanine (module M00988, partly present):
1) GTP => Formamidopyrimidine nucleoside triphosphate. Reaction R00428 (folE), as in step 1 of module M00126.
2) Formamidopyrimidine nucleoside triphosphate => 2,5-Diaminopyrimidine nucleoside triphosphate. Reaction R05046 (folE), as in step 2 of module M00126.
3) 2,5-Diaminopyrimidine nucleoside triphosphate => 2,5-Diamino-6-(5'-triphosphoryl-3',4'-trihydroxy-2'-oxopentyl)-amino-4-oxopyrimidine. Reaction R05048 (folE), as in step 3 of module M00126.
4) 2,5-Diamino-6-(5'-triphosphoryl-3',4'-trihydroxy-2'-oxopentyl)-amino-4-oxopyrimidine => 7,8-Dihydroneopterin 3'-triphosphate. Reaction R04639 (folE), as in step 4 of module M00126.
5) 7,8-Dihydroneopterin 3'-triphosphate => 6-Carboxy-5,6,7,8-tetrahydropterin. 7,8-Dihydroneopterin 3'-triphosphate + H2O <=> 6-Carboxy-5,6,7,8-tetrahydropterin + Acetaldehyde + Triphosphate (R09959, EC 4.1.2.50). Catalysed by 6-pyruvoyltetrahydropterin/6-carboxytetrahydropterin synthase: FNB79_00420, FNB79_04530.
6) 6-Carboxy-5,6,7,8-tetrahydropterin => 7-Carboxy-7-carbaguanine. 6-Carboxy-5,6,7,8-tetrahydropterin <=> 7-Carboxy-7-carbaguanine + Ammonia (R10002, EC 4.3.99.3). Catalysed by 7-carboxy-7-deazaguanine synthase: FNB79_07685.
7) 7-Carboxy-7-carbaguanine => 7-Cyano-7-carbaguanine. Reaction R09978. No gene is listed for this step.
8) 7-Cyano-7-carbaguanine => 7-Aminomethyl-7-carbaguanine. Reaction R07605. No gene is listed for this step.

Further reactions:
* GTP => 2,5-Diamino-6-(5-phospho-D-ribosylamino)pyrimidin-4(3H)-one. GTP + 4 H2O <=> Formate + 2,5-Diamino-6-(5-phospho-D-ribosylamino)pyrimidin-4(3H)-one + 2 Orthophosphate (R00425, EC 3.5.4.25). Catalysed by 3,4-dihydroxy 2-butanone 4-phosphate synthase / GTP cyclohydrolase II: ribB (FNB79_08725).
* 7,8-Dihydroneopterin 3'-triphosphate => 6-Pyruvoyltetrahydropterin. 7,8-Dihydroneopterin 3'-triphosphate <=> 6-Pyruvoyltetrahydropterin + Triphosphate (R04286, EC 4.2.3.12). Catalysed by 6-pyruvoyltetrahydropterin/6-carboxytetrahydropterin synthase: FNB79_00420, FNB79_04530.
* GTP => (8S)-3',8-Cyclo-7,8-dihydroguanosine 5'-triphosphate. GTP + S-Adenosyl-L-methionine + Reduced acceptor <=> (8S)-3',8-Cyclo-7,8-dihydroguanosine 5'-triphosphate + 5'-Deoxyadenosine + L-Methionine + Acceptor (R09394, EC 4.1.99.22). Catalysed by GTP 3',8-cyclase: moaA (FNB79_07765).
* Precursor Z => Molybdopterin. Precursor Z + 2 Thiocarboxy-[sulfur-carrier protein] <=> Molybdopterin + 2 Sulfur-carrier protein (R09395, EC 2.8.1.12). Catalysed by molybdopterin synthase catalytic subunit: FNB79_07775.
* Adenylated molybdopterin => Molybdoenzyme molybdenum cofactor. Adenylated molybdopterin + Molybdate <=> Molybdoenzyme molybdenum cofactor + AMP + H2O (R09735, EC 2.10.1.1). Catalysed by molybdopterin molybdotransferase: FNB79_07810.
* 7,8-Dihydroneopterin => 7,8-Dihydroxanthopterin. 7,8-Dihydroneopterin + Oxygen <=> 7,8-Dihydroxanthopterin + Formate + Glycolaldehyde (R11037, EC 1.13.11.81). Catalysed by 7,8-dihydroneopterin aldolase/epimerase/oxygenase: folB.
* 7,8-Dihydroneopterin <=> 7,8-Dihydromonapterin (R11073, EC 5.1.99.8). Catalysed by 7,8-dihydroneopterin aldolase/epimerase/oxygenase: folB.
* Dihydrofolate <=> Folate. Dihydrofolate + NAD+ <=> Folate + NADH + H+ (R02235, EC 1.5.1.3). Catalysed by dihydrofolate reductase: FNB79_02475.
* Folate => Tetrahydrofolate. Tetrahydrofolate + 2 NAD+ <=> Folate + 2 NADH + 2 H+ (R00937, EC 1.5.1.3). Catalysed by dihydrofolate reductase: FNB79_02475.
* Tetrahydrofolate <=> THF-L-glutamate. ATP + Tetrahydrofolate + L-Glutamate <=> ADP + Orthophosphate + THF-L-glutamate (R00942, EC 6.3.2.17). Catalysed by dihydrofolate synthase / folylpolyglutamate synthase: FNB79_01435.
* Folate => Tetrahydrofolate. Tetrahydrofolate + 2 NADP+ <=> Folate + 2 NADPH + 2 H+ (R00940, EC 1.5.1.3). Catalysed by dihydrofolate reductase: FNB79_02475.
* Dihydrofolate <=> Folate. Dihydrofolate + NADP+ <=> Folate + NADPH + H+ (R02236, EC 1.5.1.3). Catalysed by dihydrofolate reductase: FNB79_02475.
* 4a-Hydroxytetrahydrobiopterin => Dihydrobiopterin. 4a-Hydroxytetrahydrobiopterin <=> Dihydrobiopterin + H2O (R04734, EC 4.2.1.96). Catalysed by 4a-hydroxytetrahydrobiopterin dehydratase: FNB79_14160.
* 7,8-Dihydrobiopterin => Tetrahydrobiopterin. Tetrahydrobiopterin + NADP+ <=> 7,8-Dihydrobiopterin + NADPH + H+ (R11765, EC 1.5.1.3). Catalysed by dihydrofolate reductase: FNB79_02475.
* Molybdoenzyme molybdenum cofactor => Guanylyl molybdenum cofactor. Molybdoenzyme molybdenum cofactor + GTP <=> Guanylyl molybdenum cofactor + Diphosphate (R11581, EC 2.7.7.77). Catalysed by molybdenum cofactor guanylyltransferase: FNB79_07795.
* Chorismate => 4-Amino-4-deoxychorismate. Chorismate + L-Glutamine <=> 4-Amino-4-deoxychorismate + L-Glutamate (R01716, EC 2.6.1.85). Catalysed by para-aminobenzoate synthetase component I: FNB79_08430.
* THF-polyglutamate <=> THF-polyglutamate. ATP + THF-polyglutamate(n) + L-Glutamate <=> ADP + Orthophosphate + THF-polyglutamate(n+1) (R04241, EC 6.3.2.17). Catalysed by dihydrofolate synthase / folylpolyglutamate synthase: FNB79_01435.

Other genes on the map:
* [EC:3.1.3.1]
